Pectin degradation in Pontivivens marinum

Class: Glycan metabolism. Proteins placed by automatic annotation (unreviewed entries).

Sub-pathway: 2-dehydro-3-deoxy-D-gluconate from pectin
Step 4 of 5: 5-dehydro-4-deoxy-D-glucuronate isomerase (EC 5.3.1.17). Genes: kduI (SAMN06273572_102543, A0A2C9CRS8)
  5-dehydro-4-deoxy-D-glucuronate = 3-deoxy-D-glycero-2,5-hexodiulosonate [RHEA:23896]
